CTP biosynthesis via de novo pathway in Humibacter ginsenosidimutans

Class: Pyrimidine metabolism. Proteins placed by automatic annotation (unreviewed entries).

Sub-pathway: UDP from UMP (UMPK route)
Step 1 of 1: UMP kinase (EC 2.7.4.22). Genes: pyrH (FPZ11_04175, A0A5B8M099)
  UMP + ATP = UDP + ADP [RHEA:24400]

Sub-pathway: CTP from UDP
Step 2 of 2: CTP synthase (glutamine hydrolyzing) (EC 6.3.4.2). Genes: pyrG (FPZ11_00940, A0A5B8LYG0)
  UTP + L-glutamine + ATP + H2O = CTP + L-glutamate + ADP + phosphate + 2 H(+) [RHEA:26426]
  UTP + NH4(+) + ATP = CTP + ADP + phosphate + 2 H(+) [RHEA:16597]
  L-glutamine + H2O = L-glutamate + NH4(+) [RHEA:15889]
